Pyruvate fermentation to lactate in Cytobacillus firmus

Class: Fermentation. Proteins placed by automatic annotation (unreviewed entries).

Sub-pathway: (S)-lactate from pyruvate
Step 1 of 1: L-lactate dehydrogenase (EC 1.1.1.27). Genes: ldh (DFO70_105394, A0A366JZ58), ldh (DFO70_104373, A0A366JZ93)
  (S)-lactate + NAD(+) = pyruvate + NADH + H(+) [RHEA:23444]
